A KEGG organism pathway
Organism: Drosophila willistoni (Eukaryotes > Animals > Insects > Diptera)
Derived from the reference map by orthology, which does not show that the pathway is active here.

## Reaction sequence 1
(1) Pyruvate + Thiamin diphosphate => 2-(alpha-Hydroxyethyl)thiamine diphosphate. Pyruvate + Thiamin diphosphate <=> 2-(alpha-Hydroxyethyl)thiamine diphosphate + CO2 (R00014, EC 1.2.4.1). Catalysed by pyruvate dehydrogenase E1 component subunit alpha: 6642181, 6648399, 6648400; pyruvate dehydrogenase E1 component subunit beta: Pdhb (6648194).
(2) 2-(alpha-Hydroxyethyl)thiamine diphosphate + Enzyme N6-(lipoyl)lysine <=> [Dihydrolipoyllysine-residue acetyltransferase] S-acetyldihydrolipoyllysine + Thiamin diphosphate (R03270, EC 1.2.4.1). Catalysed by pyruvate dehydrogenase E1 component subunit alpha: 6642181, 6648399, 6648400; pyruvate dehydrogenase E1 component subunit beta: Pdhb.
(3) [Dihydrolipoyllysine-residue acetyltransferase] S-acetyldihydrolipoyllysine => Acetyl-CoA + Enzyme N6-(dihydrolipoyl)lysine. Acetyl-CoA + Enzyme N6-(dihydrolipoyl)lysine <=> CoA + [Dihydrolipoyllysine-residue acetyltransferase] S-acetyldihydrolipoyllysine (R02569, EC 2.3.1.12). Catalysed by pyruvate dehydrogenase E2 component (dihydrolipoyllysine-residue acetyltransferase): muc (6643800).
* Alternative to steps 1-3: Pyruvate => Acetyl-CoA. Pyruvate + CoA + NAD+ <=> Acetyl-CoA + CO2 + NADH + H+ (R00209, EC 1.2.1.104). Catalysed by pyruvate dehydrogenase E1 component subunit alpha: 6642181, 6648399, 6648400; pyruvate dehydrogenase E1 component subunit beta: Pdhb; dihydrolipoyl dehydrogenase: 6645678; pyruvate dehydrogenase E2 component (dihydrolipoyllysine-residue acetyltransferase): muc.
(4) Enzyme N6-(dihydrolipoyl)lysine <=> Enzyme N6-(lipoyl)lysine. Enzyme N6-(dihydrolipoyl)lysine + NAD+ <=> Enzyme N6-(lipoyl)lysine + NADH + H+ (R07618, EC 1.8.1.4). Catalysed by dihydrolipoyl dehydrogenase: 6645678.

## Reaction sequence 2
(1) Glycine + Lipoylprotein <=> [Protein]-S8-aminomethyldihydrolipoyllysine + CO2 (R03425, EC 1.4.4.2). Catalysed by glycine cleavage system P protein (glycine dehydrogenase): 6649544.
(2) [Protein]-S8-aminomethyldihydrolipoyllysine + Tetrahydrofolate <=> Dihydrolipoylprotein + 5,10-Methylenetetrahydrofolate + Ammonia (R04125, EC 2.1.2.10). Catalysed by glycine cleavage system T protein (aminomethyltransferase): 6642313.
(3) Dihydrolipoylprotein <=> Lipoylprotein. Dihydrolipoylprotein + NAD+ <=> Lipoylprotein + NADH + H+ (R03815, EC 1.8.1.4). Catalysed by dihydrolipoyl dehydrogenase: 6645678.
(4) From the substrate of step 2: Glycine + Tetrahydrofolate => Ammonia + 5,10-Methylenetetrahydrofolate. Glycine + Tetrahydrofolate + NAD+ <=> 5,10-Methylenetetrahydrofolate + Ammonia + CO2 + NADH + H+ (R01221, EC 1.4.1.27). Catalysed by glycine cleavage system P protein (glycine dehydrogenase): 6649544; dihydrolipoyl dehydrogenase: 6645678; glycine cleavage system T protein (aminomethyltransferase): 6642313; glycine cleavage system H protein: ppl (6645776).

## Reaction sequence 3
(1) Octanoyl-[acp] => [Glycine cleavage system H]-N6-octanoyl-L-lysine. Octanoyl-[acp] + Glycine cleavage system H <=> [Glycine cleavage system H]-N6-octanoyl-L-lysine + Acyl-carrier protein (R12428, EC 2.3.1.181). Catalysed by lipoyl(octanoyl) transferase 2: Lipt2 (6650108).
(2) [Glycine cleavage system H]-N6-octanoyl-L-lysine => Dihydrolipoylprotein. [Glycine cleavage system H]-N6-octanoyl-L-lysine + [Fe-S] cluster scaffold protein carrying a [4Fe-4S]2+ cluster + 2 S-Adenosyl-L-methionine + 2 Reduced [2Fe-2S] ferredoxin + 8 H+ <=> Dihydrolipoylprotein + [Fe-S] cluster scaffold protein + 2 Hydrogen sulfide + 4 Fe2+ + 2 L-Methionine + 2 5'-Deoxyadenosine + 2 Oxidized [2Fe-2S] ferredoxin (R12424, EC 2.8.1.8). Catalysed by lipoyl synthase: Las (6642928).
(3) Dihydrolipoylprotein => Enzyme N6-(dihydrolipoyl)lysine. Dihydrolipoylprotein + Lipoyl-carrier protein E2 <=> Glycine cleavage system H + Enzyme N6-(dihydrolipoyl)lysine (R12432, EC 2.3.1.204). Catalysed by lipoyltransferase 1: Lipt1 (6646029).

## Reaction sequence 4
(1) Octanoyl-[acp] => [Lipoyl-carrier protein E2]-N6-octanoyl-L-lysine. Octanoyl-[acp] + Lipoyl-carrier protein E2 <=> [Lipoyl-carrier protein E2]-N6-octanoyl-L-lysine + Acyl-carrier protein (R12427, EC 2.3.1.181). Catalysed by lipoyltransferase 1: Lipt1.
(2) [Lipoyl-carrier protein E2]-N6-octanoyl-L-lysine => Enzyme N6-(dihydrolipoyl)lysine. [Lipoyl-carrier protein E2]-N6-octanoyl-L-lysine + [Fe-S] cluster scaffold protein carrying a [4Fe-4S]2+ cluster + 2 S-Adenosyl-L-methionine + 2 Reduced [2Fe-2S] ferredoxin + 8 H+ <=> Enzyme N6-(dihydrolipoyl)lysine + [Fe-S] cluster scaffold protein + 2 Hydrogen sulfide + 4 Fe2+ + 2 L-Methionine + 2 5'-Deoxyadenosine + 2 Oxidized [2Fe-2S] ferredoxin (R12423, EC 2.8.1.8). Catalysed by lipoyl synthase: Las.
(3) From the substrate of step 1: Octanoyl-[acp] => [Glycine cleavage system H]-N6-octanoyl-L-lysine. Reaction R12428 (Lipt2), as in step 1 of reaction sequence 3.
(4) [Glycine cleavage system H]-N6-octanoyl-L-lysine => Dihydrolipoylprotein. Reaction R12424 (Las), as in step 2 of reaction sequence 3.

## Further reactions
* Links Enzyme N6-(dihydrolipoyl)lysine + 2-Methylpropanoyl-CoA and [Dihydrolipoyllysine-residue (2-methylpropanoyl)transferase] S-(2-methylpropanoyl)dihydrolipoyllysine. 2-Methylpropanoyl-CoA + Enzyme N6-(dihydrolipoyl)lysine <=> CoA + [Dihydrolipoyllysine-residue (2-methylpropanoyl)transferase] S-(2-methylpropanoyl)dihydrolipoyllysine (R02662, EC 2.3.1.168). Catalysed by 2-oxoisovalerate dehydrogenase E2 component (dihydrolipoyl transacylase): Dbct (6644568).
* Links Enzyme N6-(dihydrolipoyl)lysine + (S)-2-Methylbutanoyl-CoA and [Dihydrolipoyllysine-residue (2-methylpropanoyl)transferase] S-(2-methylbutanoyl)dihydrolipoyllysine. (S)-2-Methylbutanoyl-CoA + Enzyme N6-(dihydrolipoyl)lysine <=> CoA + [Dihydrolipoyllysine-residue (2-methylpropanoyl)transferase] S-(2-methylbutanoyl)dihydrolipoyllysine (R03174, EC 2.3.1.168). Catalysed by 2-oxoisovalerate dehydrogenase E2 component (dihydrolipoyl transacylase): Dbct.
* Links Enzyme N6-(dihydrolipoyl)lysine + 3-Methylbutanoyl-CoA and [Dihydrolipoyllysine-residue (2-methylpropanoyl)transferase] S-(3-methylbutanoyl)dihydrolipoyllysine. 3-Methylbutanoyl-CoA + Enzyme N6-(dihydrolipoyl)lysine <=> CoA + [Dihydrolipoyllysine-residue (2-methylpropanoyl)transferase] S-(3-methylbutanoyl)dihydrolipoyllysine (R04097, EC 2.3.1.168). Catalysed by 2-oxoisovalerate dehydrogenase E2 component (dihydrolipoyl transacylase): Dbct.
* 2-Oxoglutarate + Thiamin diphosphate => 3-Carboxy-1-hydroxypropyl-ThPP. 2-Oxoglutarate + Thiamin diphosphate <=> 3-Carboxy-1-hydroxypropyl-ThPP + CO2 (R00621, EC 1.2.4.2). Catalysed by 2-oxoglutarate dehydrogenase E1 component: Nc73EF (6638860), 6642921.
* 3-Carboxy-1-hydroxypropyl-ThPP + Enzyme N6-(lipoyl)lysine <=> [Dihydrolipoyllysine-residue succinyltransferase] S-succinyldihydrolipoyllysine + Thiamin diphosphate (R03316, EC 1.2.4.2). Catalysed by 2-oxoglutarate dehydrogenase E1 component: Nc73EF, 6642921.
* Links Thiamin diphosphate + 3-Methyl-2-oxobutanoic acid and 2-Methyl-1-hydroxypropyl-ThPP. 3-Methyl-2-oxobutanoic acid + Thiamin diphosphate <=> 2-Methyl-1-hydroxypropyl-ThPP + CO2 (R07599, EC 1.2.4.4). Catalysed by 2-oxoisovalerate dehydrogenase E1 component subunit alpha: BckdhA (6647904); 2-oxoisovalerate dehydrogenase E1 component subunit beta: 124461120, 124461121, 26529542, 6652703.
* Links 2-Methyl-1-hydroxypropyl-ThPP + Enzyme N6-(lipoyl)lysine and Thiamin diphosphate + [Dihydrolipoyllysine-residue (2-methylpropanoyl)transferase] S-(2-methylpropanoyl)dihydrolipoyllysine. 2-Methyl-1-hydroxypropyl-ThPP + Enzyme N6-(lipoyl)lysine <=> [Dihydrolipoyllysine-residue (2-methylpropanoyl)transferase] S-(2-methylpropanoyl)dihydrolipoyllysine + Thiamin diphosphate (R07600, EC 1.2.4.4). Catalysed by 2-oxoisovalerate dehydrogenase E1 component subunit alpha: BckdhA; 2-oxoisovalerate dehydrogenase E1 component subunit beta: 124461120, 124461121, 26529542, 6652703.
* Links Thiamin diphosphate + 4-Methyl-2-oxopentanoate and 3-Methyl-1-hydroxybutyl-ThPP. 4-Methyl-2-oxopentanoate + Thiamin diphosphate <=> 3-Methyl-1-hydroxybutyl-ThPP + CO2 (R07601, EC 1.2.4.4). Catalysed by 2-oxoisovalerate dehydrogenase E1 component subunit alpha: BckdhA; 2-oxoisovalerate dehydrogenase E1 component subunit beta: 124461120, 124461121, 26529542, 6652703.
* Links 3-Methyl-1-hydroxybutyl-ThPP + Enzyme N6-(lipoyl)lysine and Thiamin diphosphate + [Dihydrolipoyllysine-residue (2-methylpropanoyl)transferase] S-(3-methylbutanoyl)dihydrolipoyllysine. 3-Methyl-1-hydroxybutyl-ThPP + Enzyme N6-(lipoyl)lysine <=> [Dihydrolipoyllysine-residue (2-methylpropanoyl)transferase] S-(3-methylbutanoyl)dihydrolipoyllysine + Thiamin diphosphate (R07602, EC 1.2.4.4). Catalysed by 2-oxoisovalerate dehydrogenase E1 component subunit alpha: BckdhA; 2-oxoisovalerate dehydrogenase E1 component subunit beta: 124461120, 124461121, 26529542, 6652703.
* Links Thiamin diphosphate + (S)-3-Methyl-2-oxopentanoic acid and 2-Methyl-1-hydroxybutyl-ThPP. (S)-3-Methyl-2-oxopentanoic acid + Thiamin diphosphate <=> 2-Methyl-1-hydroxybutyl-ThPP + CO2 (R07603, EC 1.2.4.4). Catalysed by 2-oxoisovalerate dehydrogenase E1 component subunit alpha: BckdhA; 2-oxoisovalerate dehydrogenase E1 component subunit beta: 124461120, 124461121, 26529542, 6652703.
* Links 2-Methyl-1-hydroxybutyl-ThPP + Enzyme N6-(lipoyl)lysine and Thiamin diphosphate + [Dihydrolipoyllysine-residue (2-methylpropanoyl)transferase] S-(2-methylbutanoyl)dihydrolipoyllysine. 2-Methyl-1-hydroxybutyl-ThPP + Enzyme N6-(lipoyl)lysine <=> [Dihydrolipoyllysine-residue (2-methylpropanoyl)transferase] S-(2-methylbutanoyl)dihydrolipoyllysine + Thiamin diphosphate (R07604, EC 1.2.4.4). Catalysed by 2-oxoisovalerate dehydrogenase E1 component subunit alpha: BckdhA; 2-oxoisovalerate dehydrogenase E1 component subunit beta: 124461120, 124461121, 26529542, 6652703.
* Thiamin diphosphate + 2-Oxoadipate => 4-Carboxy-1-hydroxybutyryl-ThPP. 2-Oxoadipate + Thiamin diphosphate <=> 4-Carboxy-1-hydroxybutyryl-ThPP + CO2 (R13166, EC 1.2.4.-). Catalysed by 2-oxoadipate dehydrogenase E1 component: 6649550.
* 4-Carboxy-1-hydroxybutyryl-ThPP + Enzyme N6-(lipoyl)lysine <=> [Dihydrolipoyllysine-residue succinyltransferase] S-glutaryldihydrolipoyllysine + Thiamin diphosphate (R13167, EC 1.2.4.-). Catalysed by 2-oxoadipate dehydrogenase E1 component: 6649550.
* [Dihydrolipoyllysine-residue succinyltransferase] S-glutaryldihydrolipoyllysine => Enzyme N6-(dihydrolipoyl)lysine + Glutaryl-CoA. Glutaryl-CoA + Enzyme N6-(dihydrolipoyl)lysine <=> CoA + [Dihydrolipoyllysine-residue succinyltransferase] S-glutaryldihydrolipoyllysine (R02571, EC 2.3.1.61). Catalysed by 2-oxoglutarate dehydrogenase E2 component (dihydrolipoamide succinyltransferase): 6648227.
* [Dihydrolipoyllysine-residue succinyltransferase] S-succinyldihydrolipoyllysine => Succinyl-CoA + Enzyme N6-(dihydrolipoyl)lysine. Succinyl-CoA + Enzyme N6-(dihydrolipoyl)lysine <=> CoA + [Dihydrolipoyllysine-residue succinyltransferase] S-succinyldihydrolipoyllysine (R02570, EC 2.3.1.61). Catalysed by 2-oxoglutarate dehydrogenase E2 component (dihydrolipoamide succinyltransferase): 6648227.
* Lipoyl-AMP => Enzyme N6-(lipoyl)lysine. Lipoyl-AMP + Lipoyl-carrier protein E2 <=> Enzyme N6-(lipoyl)lysine + AMP (R12450). Catalysed by lipoyltransferase 1: Lipt1.

## Compounds on the reference map, across all species
CO2; Ammonia; Pyruvate; Acetyl-CoA; 2-Oxoglutarate; Glycine; Thiamin diphosphate; Succinyl-CoA; Tetrahydrofolate; 3-Methyl-2-oxobutanoic acid; 5,10-Methylenetetrahydrofolate; 4-Methyl-2-oxopentanoate; 2-Oxoadipate; Glutaryl-CoA; 2-Methylpropanoyl-CoA; (S)-3-Methyl-2-oxopentanoic acid; [Protein]-S8-aminomethyldihydrolipoyllysine; Octanoyl-CoA; Lipoylprotein; Dihydrolipoate; 3-Methylbutanoyl-CoA; Dihydrolipoylprotein; 2-(alpha-Hydroxyethyl)thiamine diphosphate; 3-Carboxy-1-hydroxypropyl-ThPP; Octanoyl-[acp]; [Dihydrolipoyllysine-residue succinyltransferase] S-glutaryldihydrolipoyllysine; Octanoic acid; Enzyme N6-(lipoyl)lysine; Enzyme N6-(dihydrolipoyl)lysine; 3-Methyl-1-hydroxybutyl-ThPP; [Dihydrolipoyllysine-residue (2-methylpropanoyl)transferase] S-(3-methylbutanoyl)dihydrolipoyllysine; 2-Methyl-1-hydroxypropyl-ThPP; [Dihydrolipoyllysine-residue (2-methylpropanoyl)transferase] S-(2-methylpropanoyl)dihydrolipoyllysine; 2-Methyl-1-hydroxybutyl-ThPP; [Dihydrolipoyllysine-residue (2-methylpropanoyl)transferase] S-(2-methylbutanoyl)dihydrolipoyllysine; (S)-2-Methylbutanoyl-CoA; Lipoyl-AMP; (R)-Lipoate; [Dihydrolipoyllysine-residue succinyltransferase] S-succinyldihydrolipoyllysine; [Dihydrolipoyllysine-residue acetyltransferase] S-acetyldihydrolipoyllysine; [Glycine cleavage system H]-N6-octanoyl-L-lysine; [Lipoyl-carrier protein E2]-N6-octanoyl-L-lysine; Dihydrolipoyl-AMP; 4-Carboxy-1-hydroxybutyryl-ThPP

This pathway is Lipoic acid metabolism - Drosophila willistoni.
KEGG pathway dwi00785
Class: Metabolism > Metabolism of cofactors and vitamins

## Modules complete in this genome
* Glycine cleavage system (M00621)
* Pyruvate oxidation, pyruvate => acetyl-CoA (M00307)
* Lipoic acid biosynthesis, eukaryotes, octanoyl-ACP => dihydrolipoyl-H (M00882)
* Lipoic acid biosynthesis, animals and bacteria, octanoyl-ACP => dihydrolipoyl-H => dihydrolipoyl-E2 (M00883)

## Related pathways
* Citrate cycle (TCA cycle); Fatty acid biosynthesis; Glycine, serine and threonine metabolism; Valine, leucine and isoleucine degradation; Lysine degradation; Pyruvate metabolism
